# Cellular respiration > tricarboxylic acid cycle > succinate dehydrogenase complex > assembly > assembly factor (SDHAF4)

Organism: Tarenaya hassleriana
Source: MapMan bin assignment (PLAZA 5.0)

Genes assigned to this bin (1):
- THA.LOC104819263

Identifier: 2.3.6.2.2
Parent bin: Cellular respiration > tricarboxylic acid cycle > succinate dehydrogenase complex > assembly
